EMBL GEMs Lutibacter profundi LP1: Other Amino Acid Metabolism
Organism: Lutibacter profundi LP1
3 reactions and 2 genes.
The model file names no subsystems; reactions are grouped by the subsystem or pathway that their identifiers have in BiGG, VMH, KEGG or MetaCyc, so a group may be only a fragment of its pathway.

1. Choline dehydrogenase, EC 1.1.1.1
   Choline + Nicotinamide adenine dinucleotide => Betaine aldehyde + H+ + Nicotinamide adenine dinucleotide - reduced  (cytosol)

2. D amino acid oxidase, EC 1.4.3.3
   D-Alanine + H2O + O2 => Hydrogen peroxide + Ammonium + Pyruvate  (cytosol)
   Genes: WP_068206025.1

3. G glutamyltransferase, EC 2.3.2.2
   L-Alanine + Reduced glutathione => Cys-Gly + 5 L Glutamyl L alanine  (cytosol)
   Genes: WP_068205517.1